Alanine, aspartate and glutamate metabolism - Corynebacterium phocae
KEGG pathway cpho00250
Organism: Corynebacterium phocae (Prokaryotes > Bacteria > Actinomycetota > Corynebacterium)
Genes are placed on KEGG's reference pathway by orthology. The organism may not use every step.
Class: Metabolism > Amino acid metabolism

[Reactions]
* Succinate semialdehyde => Succinate. Succinate semialdehyde + NAD+ + H2O <=> Succinate + NADH + H+ (R00713, EC 1.2.1.16). Catalysed by succinate-semialdehyde dehydrogenase / glutarate-semialdehyde dehydrogenase: CPHO_09710, CPHO_12150.
* Succinate semialdehyde => Succinate. Succinate semialdehyde + NADP+ + H2O <=> Succinate + NADPH + H+ (R00714, EC 1.2.1.16, 1.2.1.79). Catalysed by succinate-semialdehyde dehydrogenase / glutarate-semialdehyde dehydrogenase: CPHO_09710, CPHO_12150.
* L-Glutamate <=> Ammonia + 2-Oxoglutarate. L-Glutamate + NADP+ + H2O <=> 2-Oxoglutarate + Ammonia + NADPH + H+ (R00248, EC 1.4.1.4). Catalysed by glutamate dehydrogenase (NADP+): CPHO_04560.
* L-Glutamate => L-Glutamine. ATP + L-Glutamate + Ammonia <=> ADP + Orthophosphate + L-Glutamine (R00253, EC 6.3.1.2). Catalysed by glutamine synthetase: CPHO_03840, CPHO_03985.
* L-Glutamine => Ammonia + L-Glutamate. L-Glutamine + H2O <=> L-Glutamate + Ammonia (R00256, EC 3.5.1.2, 6.3.5.5). Catalysed by glutaminase: CPHO_03000; carbamoyl-phosphate synthase large subunit: carB (CPHO_05700); carbamoyl-phosphate synthase small subunit: CPHO_05695; phosphoribosylformylglycinamidine synthase subunit PurQ / glutaminase: CPHO_02430.
* L-Glutamine => Carbamoyl phosphate. 2 ATP + L-Glutamine + HCO3- + H2O <=> 2 ADP + Orthophosphate + L-Glutamate + Carbamoyl phosphate (R00575, EC 6.3.5.5). Catalysed by carbamoyl-phosphate synthase large subunit: carB; carbamoyl-phosphate synthase small subunit: CPHO_05695.
* L-Glutamine => D-Glucosamine 6-phosphate. L-Glutamine + D-Fructose 6-phosphate <=> L-Glutamate + D-Glucosamine 6-phosphate (R00768, EC 2.6.1.16). Catalysed by glutamine---fructose-6-phosphate transaminase (isomerizing): CPHO_10190.
* L-Glutamine => 5-Phosphoribosylamine. 5-Phosphoribosylamine + Diphosphate + L-Glutamate <=> L-Glutamine + 5-Phospho-alpha-D-ribose 1-diphosphate + H2O (R01072, EC 2.4.2.14). Catalysed by amidophosphoribosyltransferase: CPHO_02460.
* (S)-1-Pyrroline-5-carboxylate <=> L-Glutamate. (S)-1-Pyrroline-5-carboxylate + NAD+ + 2 H2O <=> L-Glutamate + NADH + H+ (R00707, EC 1.2.1.88). Catalysed by RHH-type transcriptional regulator, proline utilization regulon repressor / proline dehydrogenase / delta 1-pyrroline-5-carboxylate dehydrogenase: CPHO_09675.
* (S)-1-Pyrroline-5-carboxylate <=> L-Glutamate. (S)-1-Pyrroline-5-carboxylate + NADP+ + 2 H2O <=> L-Glutamate + NADPH + H+ (R00708, EC 1.2.1.88). Catalysed by RHH-type transcriptional regulator, proline utilization regulon repressor / proline dehydrogenase / delta 1-pyrroline-5-carboxylate dehydrogenase: CPHO_09675.
* L-Alanine <=> Pyruvate. L-Alanine + 2-Oxoglutarate <=> Pyruvate + L-Glutamate (R00258, EC 2.6.1.2). Catalysed by alanine-synthesizing transaminase: CPHO_11175.
* Pyruvate => L-Alanine. L-Alanine + NAD+ + H2O <=> Pyruvate + Ammonia + NADH + H+ (R00396, EC 1.4.1.1). Catalysed by alanine dehydrogenase: CPHO_03110.
* L-Asparagine => L-Aspartate. L-Asparagine + H2O <=> L-Aspartate + Ammonia (R00485, EC 3.5.1.1). Catalysed by L-asparaginase: CPHO_04360.
* L-Aspartate => Fumarate. L-Aspartate <=> Fumarate + Ammonia (R00490, EC 4.3.1.1). Catalysed by aspartate ammonia-lyase: aspA (CPHO_06050).
* L-Aspartate <=> L-Asparagine. ATP + L-Aspartate + L-Glutamine + H2O <=> AMP + Diphosphate + L-Asparagine + L-Glutamate (R00578, EC 6.3.5.4). Catalysed by asparagine synthase (glutamine-hydrolysing): CPHO_04080.
* L-Aspartate => N6-(1,2-Dicarboxyethyl)-AMP. GTP + IMP + L-Aspartate <=> GDP + Orthophosphate + N6-(1,2-Dicarboxyethyl)-AMP (R01135, EC 6.3.4.4). Catalysed by adenylosuccinate synthase: CPHO_10975.
* N6-(1,2-Dicarboxyethyl)-AMP => Fumarate. N6-(1,2-Dicarboxyethyl)-AMP <=> Fumarate + AMP (R01083, EC 4.3.2.2). Catalysed by adenylosuccinate lyase: CPHO_02350.
* L-Aspartate => N-Carbamoyl-L-aspartate. Carbamoyl phosphate + L-Aspartate <=> Orthophosphate + N-Carbamoyl-L-aspartate (R01397, EC 2.1.3.2). Catalysed by aspartate carbamoyltransferase catalytic subunit: CPHO_05685.
* L-Aspartate => N-(L-Arginino)succinate. ATP + L-Citrulline + L-Aspartate <=> AMP + Diphosphate + N-(L-Arginino)succinate (R01954, EC 6.3.4.5). Catalysed by argininosuccinate synthase: CPHO_06410.
* N-(L-Arginino)succinate => Fumarate. N-(L-Arginino)succinate <=> Fumarate + L-Arginine (R01086, EC 4.3.2.1). Catalysed by argininosuccinate lyase: CPHO_06405.
